A KEGG organism pathway
Organism: Catenulispora acidiphila (Prokaryotes > Bacteria > Actinomycetota > Catenulispora)
The steps and any description are KEGG's general ones. This genome's genes are matched to them by orthology.

Reactions
  Benzyl alcohol => Benzaldehyde. Benzyl alcohol + NAD+ <=> Benzaldehyde + NADH + H+ (R01763, EC 1.1.1.90). Catalysed by aryl-alcohol dehydrogenase: Caci_6462.
  3-Chloro-2-methyldienelactone => 3-Chloro-2-methylmaleylacetate. 3-Chloro-2-methyldienelactone + H2O <=> 3-Chloro-2-methylmaleylacetate (R09220, EC 3.1.1.45). Catalysed by carboxymethylenebutenolidase: Caci_1727, Caci_5204.
  2-Chloro-5-methyl-cis-dienelactone => 2-Chloro-5-methylmaleylacetate. 2-Chloro-5-methyl-cis-dienelactone + H2O <=> 2-Chloro-5-methylmaleylacetate (R09222, EC 3.1.1.45). Catalysed by carboxymethylenebutenolidase: Caci_1727, Caci_5204.

This pathway is Toluene degradation - Catenulispora acidiphila.
KEGG pathway cai00623
Class: Metabolism > Xenobiotics biodegradation and metabolism
